# Cell cycle organisation > mitosis and meiosis > meiotic recombination > meiotic double strand break processing > MRE11-RAD50-NBS1 (MRN) complex

Organism: Pisum sativum
Source: MapMan bin assignment (PLAZA 5.0)

Cell cycle organisation > mitosis and meiosis > meiotic recombination > meiotic double strand break processing > MRE11-RAD50-NBS1 (MRN) complex > component MRE11 (1):
Psat2g184560

Cell cycle organisation > mitosis and meiosis > meiotic recombination > meiotic double strand break processing > MRE11-RAD50-NBS1 (MRN) complex > component RAD50 (1):
- Psat5g100040

Cell cycle organisation > mitosis and meiosis > meiotic recombination > meiotic double strand break processing > MRE11-RAD50-NBS1 (MRN) complex > component NBS1 (1):
Psat2g048560

Identifier: 13.3.5.3.1
Parent bin: Cell cycle organisation > mitosis and meiosis > meiotic recombination > meiotic double strand break processing
Child terms with annotated genes: Cell cycle organisation > mitosis and meiosis > meiotic recombination > meiotic double strand break processing > MRE11-RAD50-NBS1 (MRN) complex > component MRE11 (1); Cell cycle organisation > mitosis and meiosis > meiotic recombination > meiotic double strand break processing > MRE11-RAD50-NBS1 (MRN) complex > component RAD50 (1); Cell cycle organisation > mitosis and meiosis > meiotic recombination > meiotic double strand break processing > MRE11-RAD50-NBS1 (MRN) complex > component NBS1 (1)
